Nonribosomal peptide structures - Geomonas oryzisoli
KEGG pathway ger01054
Organism: Geomonas oryzisoli (Prokaryotes > Bacteria > Thermodesulfobacteriota > Geomonas)
Genes are placed on KEGG's reference pathway by orthology. The organism may not use every step.
Only part of this genome's gene assignments is listed here.
Class: Metabolism > Metabolism of terpenoids and polyketides

Genes
KP004_13925: amino acid racemase [K01779; EC 5.1.1.13]
